Organism: Amygdalobacter indicium CHIC02 1186E3-8, genome GCF_029101565.1 (Clostridia); 1 of 6 orthologous groups of one pathway present.

- GlnA, Glutamine synthetase (COG0174; EC 6.3.1.2): PYS61_RS06160 (WP_315567982.1, 445 aa)
Not found in this genome: GdhA (COG0334), GltB1 (COG0067), GltB2 (COG0069), GltB3 (COG0070), GltD (COG0493)

Pathway or system: Glutamine biosynthesis.
